# Base excision repair - Staphylococcus arlettae
KEGG pathway sarl03410
Organism: Staphylococcus arlettae (Prokaryotes > Bacteria > Bacilli > Staphylococcus)
The steps and any description are KEGG's general ones. This genome's genes are matched to them by orthology.
Class: Genetic Information Processing > Replication and repair

[Genes]
  nfo (SAP2_12920): putative endonuclease 4 [K01151; EC 3.1.21.2]
  SAP2_11790: DNA-3-methyladenine glycosylase I [K01246; EC 3.2.2.20]
  SAP2_04140: DNA-3-methyladenine glycosylase II [K01247; EC 3.2.2.21]
  ligA (SAP2_09510): DNA ligase [K01972; EC 6.5.1.2]
  SAP2_11540: DNA polymerase [K02335; EC 2.7.7.7]
  SAP2_09860: A/G-specific adenine glycosylase [K03575; EC 3.2.2.31]
  ung (SAP2_21840): uracil-DNA glycosylase [K03648; EC 3.2.2.27]
  SAP2_06400: putative 3-methyladenine DNA glycosylase [K03652; EC 3.2.2.21]
  SAP2_12180: single-stranded-DNA-specific exonuclease [K07462; EC 3.1.-.-]
  SAP2_11550: formamidopyrimidine-DNA glycosylase [K10563; EC 3.2.2.23, 4.2.99.18]
  nth (SAP2_13880): endonuclease III [K10773; EC 3.2.2.-, 4.2.99.18]
